L-alanine degradation via transaminase pathway in Eimeria acervulina

Class: Amino-acid degradation. Proteins placed by automatic annotation (unreviewed entries).

Other members. Genes: EAH_00040510 (U6GWF2)
